FAD biosynthesis in Rheinheimera pacifica

Class: Cofactor biosynthesis. Proteins placed by automatic annotation (unreviewed entries).

Sub-pathway: FAD from FMN
Step 1 of 1: FAD synthase (EC 2.7.7.2); riboflavin kinase (EC 2.7.1.26). Genes: SAMN05660691_00471 (A0A1H6JE45)
  FMN + ATP + H(+) = FAD + diphosphate [RHEA:17237]
  riboflavin + ATP = FMN + ADP + H(+) [RHEA:14357]
